A KEGG organism pathway
Organism: Clostridioides difficile 630 (Prokaryotes > Bacteria > Clostridia > Clostridioides)
Derived from the reference map by orthology, which does not show that the pathway is active here.

[Reactions]
* Hydrogen selenide => Selenophosphoric acid. ATP + Hydrogen selenide + H2O <=> AMP + Selenophosphoric acid + Orthophosphate (R03595, EC 2.7.9.3). Catalysed by selenide, water dikinase: selD (CD630_24960).
* L-Seryl-tRNA(Sec) + Selenophosphoric acid => L-Selenocysteinyl-tRNA(Sec). L-Seryl-tRNA(Sec) + Selenophosphoric acid <=> L-Selenocysteinyl-tRNA(Sec) + Orthophosphate (R08219, EC 2.9.1.1). Catalysed by L-seryl-tRNA(Ser) seleniumtransferase: CD630_36420, selA (CD630_24950).
* L-Selenocystathionine => Selenohomocysteine. L-Selenocystathionine + H2O <=> Selenohomocysteine + Ammonia + Pyruvate (R04941, EC 4.4.1.13). Catalysed by cysteine-S-conjugate beta-lyase: CD630_27330, malY (CD630_30290), CD630_24840, CD630_26960, CD630_34410.
* Selenohomocysteine => L-Selenomethionine. Selenohomocysteine + 5-Methyltetrahydropteroyltri-L-glutamate <=> L-Selenomethionine + Tetrahydropteroyltri-L-glutamate (R09365, EC 2.1.1.13). Catalysed by 5-methyltetrahydrofolate--homocysteine methyltransferase: CD630_35960.
* L-Selenomethionine => Methaneselenol. L-Selenomethionine + H2O <=> Methaneselenol + Ammonia + 2-Oxobutanoate (R04770, EC 4.4.1.11). Catalysed by methionine-gamma-lyase: mdeA (CD630_35770).
* L-Selenomethionine => Selenomethionyl-tRNA(Met). ATP + L-Selenomethionine + tRNA(Met) <=> AMP + Diphosphate + Selenomethionyl-tRNA(Met) (R04773, EC 6.1.1.10). Catalysed by methionyl-tRNA synthetase: metG (CD630_35400).
* Selenite => Hydrogen selenide. Hydrogen selenide + 3 NADP+ + 3 H2O <=> Selenite + 3 NADPH + 5 H+ (R03596, EC 1.8.1.9). Catalysed by thioredoxin reductase (NADPH): trxB2 (CD630_21170), trxB (CD630_16910), trxB3 (CD630_23560).
* Methylselenic acid => Methaneselenol. 2 NADPH + 2 H+ + Methylselenic acid <=> 2 NADP+ + 2 H2O + Methaneselenol (R09372, EC 1.8.1.9). Catalysed by thioredoxin reductase (NADPH): trxB2, trxB, trxB3.

[Compounds on the reference map, across all species]
Protein; L-Alanine; Hydrogen selenide; Dimethyl selenide; Selenophosphoric acid; L-Selenomethionine; Selenomethionyl-tRNA(Met); Selenite; Adenylyl selenate; L-Selenocysteine; Se-Methyl-L-selenocysteine; Se-Methylselenomethionine; gamma-Glutamyl-Se-methylselenocysteine; Selenate; Selenohomocysteine; L-Selenocystathionine; Methaneselenol; L-Seryl-tRNA(Sec); L-Selenocysteinyl-tRNA(Sec); O-Phosphoseryl-tRNA(Sec); Selenodiglutathione; Glutathioselenol; Trimethylselenonium; 1-Methylseleno-N-acetyl-D-galactosamine; Methylselenic acid; Methylselenopyruvate; Methylselenocysteine Se-oxide

The pathway described above: Selenocompound metabolism - Clostridioides difficile 630
KEGG pathway cdf00450
Class: Metabolism > Metabolism of other amino acids
